Menaquinone biosynthesis in Haemophilus ducreyi 35000HP

Genome GCF_000007945.1 (Gammaproteobacteria); 10 of 12 orthologous groups present.

- MenF, Isochorismate synthase (COG1169; EC 5.4.4.2): HD_RS02520 (WP_010944601.1, 425 aa)
  chorismate = isochorismate
- MenD, 2-succinyl-5-enolpyruvyl-6-hydroxy-3-cyclohexene-1-carboxylate synthase (COG1165; EC 2.2.1.9): HD_RS07610 (WP_010945623.1, 569 aa)
  isochorismate + 2-oxoglutarate + H(+) = 5-enolpyruvoyl-6-hydroxy-2-succinyl-cyclohex-3-ene-1-carboxylate + CO2
- MenH, 2-succinyl-6-hydroxy-2,4-cyclohexadiene-1-carboxylate synthase (COG0596; EC 4.2.99.20): HD_RS05180 (WP_010945144.1, 263 aa), HD_RS07615 (WP_010945624.1, 261 aa)
  5-enolpyruvoyl-6-hydroxy-2-succinyl-cyclohex-3-ene-1-carboxylate = (1R,6R)-6-hydroxy-2-succinyl-cyclohexa-2,4-diene-1-carboxylate + pyruvate
- MenC, O-succinylbenzoate synthase (COG1441; EC 4.2.1.113): HD_RS04360 (WP_010944978.1, 325 aa)
  (1R,6R)-6-hydroxy-2-succinyl-cyclohexa-2,4-diene-1-carboxylate = 2-succinylbenzoate + H2O
- MenE/FadK, O-succinylbenzoic acid-CoA ligase (COG0318; EC 6.2.1.26): HD_RS05190 (WP_010945146.1, 472 aa)
  2-succinylbenzoate + ATP + CoA = 2-succinylbenzoyl-CoA + AMP + diphosphate
- MenB, 1,4-dihydroxy-2-naphthoyl-CoA synthase (COG0447; EC 4.1.3.36): HD_RS07890 (WP_010945675.1, 285 aa)
  2-succinylbenzoyl-CoA + H(+) = 1,4-dihydroxy-2-naphthoyl-CoA + H2O
- FadM, 1,4-dihydroxy-2-naphthoyl-CoA hydrolase (COG0824; EC 3.1.2.28): HD_RS07260 (WP_010945559.1, 129 aa)
  1,4-dihydroxy-2-naphthoyl-CoA + H2O = 1,4-dihydroxy-2-naphthoate + CoA + H(+)
- MenA, 1,4-dihydroxy-2-naphthoate polyprenyltransferase (COG1575; EC 2.5.1.74): HD_RS02780 (WP_010944654.1, 302 aa)
  an all-trans-polyprenyl diphosphate + 1,4-dihydroxy-2-naphthoate + H(+) = a 2-demethylmenaquinol + CO2 + diphosphate
- Add, 6-amino-6-deoxyfutalosine deaminase (COG1816; EC 3.5.4.40): HD_RS01555 (WP_010944400.1, 344 aa)
  6-amino-6-deoxyfutalosine + H2O + H(+) = futalosine + NH4(+)
- MtnN, Futalosine hydrolase (COG0775; EC 3.2.2.26): HD_RS07770 (WP_010945655.1, 232 aa)
  futalosine + H2O = dehypoxanthine futalosine + hypoxanthine
Not found in this genome: MqnA (COG1427), MqnD (COG2107)
